# Steroid degradation - Pectobacterium aquaticum
KEGG pathway paqu00984
Organism: Pectobacterium aquaticum (Prokaryotes > Bacteria > Enterobacteria > Pectobacterium)
Genes are placed on KEGG's reference pathway by orthology. The organism may not use every step.
Class: Metabolism > Xenobiotics biodegradation and metabolism

Reactions
* 3-[(3aS,4S,5R,7aS)-5-Hydroxy-7a-methyl-1-oxooctahydro-1H-inden-4-yl]-3-oxopropanoyl-CoA => Acetyl-CoA + (3aS,4S,5R,7aS)-5-Hydroxy-7a-methyl-1-oxooctahydro-1H-indene-4-carboxyl-CoA. 3-[(3aS,4S,5R,7aS)-5-Hydroxy-7a-methyl-1-oxooctahydro-1H-inden-4-yl]-3-oxopropanoyl-CoA + CoA <=> (3aS,4S,5R,7aS)-5-Hydroxy-7a-methyl-1-oxooctahydro-1H-indene-4-carboxyl-CoA + Acetyl-CoA (R13479, EC 2.3.1.16). Catalysed by acetyl-CoA acyltransferase: fadI (DMB82_0007215), fadA (DMB82_0018130).
* 9-Carboxy-6-methyl-3,7-dioxononanoyl-CoA => Acetyl-CoA + 7-Carboxy-4-methyl-5-oxoheptanoyl-CoA. 9-Carboxy-6-methyl-3,7-dioxononanoyl-CoA + CoA <=> 7-Carboxy-4-methyl-5-oxoheptanoyl-CoA + Acetyl-CoA (R13483, EC 2.3.1.16). Catalysed by acetyl-CoA acyltransferase: fadI, fadA.
* 3,24-Dioxocholest-4-en-26-oyl-CoA => Propanoyl-CoA + 3-Oxochol-4-en-24-oyl-CoA. 3,24-Dioxocholest-4-en-26-oyl-CoA + CoA <=> 3-Oxochol-4-en-24-oyl-CoA + Propanoyl-CoA (R13467, EC 2.3.1.16). Catalysed by acetyl-CoA acyltransferase: fadI, fadA.
* 3,22-Dioxochol-4-en-24-oyl-CoA => Acetyl-CoA + 3-Oxopregnene-20-carboxyl-CoA. 3,22-Dioxochol-4-en-24-oyl-CoA + CoA <=> 3-Oxopregnene-20-carboxyl-CoA + Acetyl-CoA (R13471, EC 2.3.1.16). Catalysed by acetyl-CoA acyltransferase: fadI, fadA.
